EMBL GEMs Allochromatium warmingii DSM 173, a genome-scale metabolic model of Allochromatium warmingii DSM 173: subsystems with one or two reactions
The model file names no subsystems; reactions are grouped by the subsystem or pathway that their identifiers have in BiGG, VMH, KEGG or MetaCyc, so a group may be only a fragment of its pathway.

Ubiquinone and other terpenoid-quinone biosynthesis
- 2-Oxoglutarate + H+ + Isochorismate => 2-Succinyl-6-hydroxy-2,4-cyclohexadiene-1-carboxylate + CO2 + Pyruvate in the cytosol. 2 succinyl 6 hydroxy 2 4 cyclohexadiene 1 carboxylate synthase (EC 2.2.1.9, 2.5.1.64, 4.1.1.71), encoded by WP_091333441.1.

Benzoate degradation
- CoA + 3-Oxoadipyl-CoA => Acetyl-CoA + Succinyl-CoA in the cytosol. 3-oxoadipyl-CoA thiolase (EC 2.3.1.174), encoded by WP_091334633.1.

Aminosugars metabolism
- N-Acetyl-D-glucosamine 6-phosphate <=> N-Acetyl-D-glucosamine 1-phosphate in the cytosol. Phosphoacetylglucosamine mutase (EC 5.4.2.3), no gene assigned.

Nucleotides and nucleic acids
- ATP + Deoxycytidine => ADP + DCMP + H+ in the cytosol. Deoxycytidine kinase (EC 2.7.1.145, 2.7.1.213, 2.7.1.74), no gene assigned.

Nucleotides
- DAMP + DATP <=> 2 DADP in the cytosol. Adenylate kinase (d form), no gene assigned.
- ATP + H+ + Sulfate => Adenosine 5'-phosphosulfate + Diphosphate in the cytosol. Sulfate adenylyltransferase (EC 2.7.7.4), encoded by WP_091334687.1.

Coenzymes and prosthetic groups
- 5-amino-1-(5-phospho-D-ribosyl)imidazole + H2O => 4-Amino-5-hydroxymethyl-2-methylpyrimidine + Glycolaldehyde + 0.5 O2 + Phosphate in the cytosol. 4 amino 5 hydroxymethyl 2 methylpyrimidine synthetase, no gene assigned.

IMP Biosynthesis
- 5-amino-1-(5-phospho-D-ribosyl)imidazole + CO2 <=> 5-amino-1-(5-phospho-D-ribosyl)imidazole-4-carboxylate + H+ in the cytosol. Phosphoribosylaminoimidazole carboxylase (EC 4.1.1.21), encoded by WP_091334204.1 and WP_091334205.1.

Redox Metabolism
- Hydrogen peroxide + Methanol => Formaldehyde + 2 H2O in the cytosol. Peroxidase (multiple substrates) (EC 1.11.1.7), no gene assigned.
- Formaldehyde + H2O + NAD+ => Formate + 2 H+ + NADH in the cytosol. Aldehyde dehydrogenase  formaldehyde  NAD (EC 1.2.1.46), no gene assigned.

Cellulose Metabolism
- Phosphate + Cellobiose <=> D-Glucose 1-phosphate + D-Glucose in the cytosol. Cellobiose phosphorylase (EC 2.4.1.20), encoded by WP_091331300.1.

Purine metabolism
- ATP + Deoxyadenosine => ADP + DAMP + H+ in the cytosol. Deoxyadenosine kinase (EC 2.7.1.76), no gene assigned.
- ATP + Deoxyguanosine => ADP + DGMP + H+ in the cytosol. Deoxyguanosine kinase (EC 2.7.1.113, 2.7.1.145, 2.7.1.74), no gene assigned.

Pyrimidine metabolism
- CTP + H+ + H2O => Ammonium + UTP in the cytosol. DCTP deaminase (EC 3.5.4.13), encoded by WP_091331506.1.

Folate biosynthesis
- Dihydroneopterin => Glycolaldehyde + 2 Amino 4 hydroxy 6 hydroxymethyl 7 8 dihydropteridine in the cytosol. Dihydroneopterin aldolase, no gene assigned.
- Chorismate + Ammonium => 4-amino-4-deoxychorismate + H2O in the cytosol. PABB (EC 2.6.1.85), encoded by WP_091334721.1.

UTP/CTP de novo Synthesis
- (S)-Dihydroorotate + Menaquinone 6 <=> Orotate + Menaquinol 6 in the cytosol. DHORD3 (EC 1.3.3.1), encoded by WP_091333964.1.

Phenylacetyl-CoA pathway
- CoA + 2 H2O + 1,2-Dihydroxy-1,2-dihydrophenylacetyl-CoA => (3S)-3-Hydroxyadipyl-CoA + Acetyl-CoA + H+ + H2 in the cytosol. 1,2-Dihydroxy-1,2-dihydrophenylacetyl-CoA Hydratase/Isomerase/Ketothiolase complex, no gene assigned.

Riboflavin metabolism
- GTP + 3 H2O => Formate + 2 H+ + Diphosphate + 2 5 Diamino 6 hydroxy 4 5 phosphoribosylamino pyrimidine in the cytosol. GTP cyclohydrolase II, encoded by WP_091334803.1.
- H+ + H2O + 2 5 Diamino 6 hydroxy 4 5 phosphoribosylamino pyrimidine => 5-Amino-6-(5'-phosphoribosylamino)uracil + Ammonium in the cytosol. Diaminohydroxyphosphoribosylaminopyrimidine deaminase, encoded by WP_091331500.1.

Fatty acid activation
- ATP + CoA + Octadecenoate (n-C18:1) => AMP + Octadecenoyl-CoA (n-C18:1CoA) + Diphosphate in the cytosol. Fatty acid  CoA ligase  octadecenoate, no gene assigned.

Galactose metabolism
- H2O + Tryptophanyl-beta-D-glucuronide => D-Glucuronate + H+ + L-Tryptophan in the cytosol. Beta-glucuronidase (tryptophanyl), no gene assigned.
- L-Tryptophan + UDP-D-glucuronate <=> UDP + Tryptophanyl-beta-D-glucuronide in the cytosol. Glucuronosyltransferase (tryptophanyl), no gene assigned.

Glyoxylate Metabolism
- ATP + (R)-Glycerate => 3-Phospho-D-glycerate + ADP + H+ in the cytosol. Glycerate kinase (EC 2.7.1.31), no gene assigned.

Glyoxylate and dicarboxylate metabolism
- Glycolate + O2 => Glyoxylate + Hydrogen peroxide in the cytosol. Glycolate oxidase (EC 1.1.3.15), encoded by WP_091332942.1.

Methylglyoxal Metabolism
- H2O + (R)-S-Lactoylglutathione => Reduced glutathione + H+ + D-Lactate in the cytosol. Hydroxyacylglutathione hydrolase (EC 3.1.2.6), encoded by WP_091332859.1 or WP_091334284.1.
- Dihydroxyacetone phosphate => Methylglyoxal + Phosphate in the cytosol. Methylglyoxal synthase (EC 4.2.3.3), spontaneous (no gene).

Calvin cycle/Pentose phosphate pathway
- (R)-S-Lactoylglutathione <=> Reduced glutathione + Methylglyoxal in the cytosol. Glyoxalase I; Ni-dependent (EC 4.4.1.5), no gene assigned.
- ATP + D-Ribulose 5-phosphate => ADP + H+ + D-Ribulose 1,5-bisphosphate in the cytosol. Phosphoribulokinase (EC 2.7.1.19), no gene assigned.

Glutathione metabolism
- 2 Reduced glutathione + Hydrogen peroxide => Oxidized glutathione + 2 H2O in the cytosol. Glutathione peridoxase (EC 1.11.1.9), encoded by WP_091335044.1.

Hydrogen production
- H2 + NADP+ => H+ + NADPH in the cytosol. Bidirectional [NiFe] Hydrogenase (EC 1.12.1.5), encoded by WP_091332529.1 and WP_091334096.1 and WP_091335201.1 and WP_091335243.1 and WP_091335245.1.

Nitrite metabolism
- 2 H+ + NADH + Hydroxylamine => H2O + NAD+ + Ammonium in the cytosol. Hydroxylamine reductase (EC 1.7.99.1), encoded by WP_091332749.1.

Butanoate metabolism
- CO2 + H2O <=> H+ + Bicarbonate in the cytosol. HCO3 equilibration reaction (EC 4.2.1.1), encoded by WP_091332577.1 (can also be spontaneous).

Channel-type facilitator
- Potassium [cytosol] + H+ [extracellular space] => H+ [cytosol] + Potassium [extracellular space]. Potassium transport out via proton antiport, encoded by WP_091332237.1 or WP_091332240.1 or WP_091332242.1 or WP_091332338.1 or WP_091332340.1.

Anaplerotic Pathway
- Menaquinol 8 + 2 Pyruvate + Dihydrolipoyl carrier protein LarG <=> 2 D-Lactate + Menaquinone 8 + Lipoyl carrier protein LarG in the cytosol. Lactate dehydrogenase, no gene assigned.

Glycine, serine and threonine metabolism
- NAD+ + Dihydrolipoyl carrier protein LarG => H+ + NADH + Lipoyl carrier protein LarG in the cytosol. Dihydrolipoamide dehydrogenase, no gene assigned.
- L-Serine => H+ + Pyruvate + Ammonia in the cytosol. SER AL (EC 4.3.1.19), encoded by WP_091331727.1.

Starch and sucrose metabolism
- H2O + Maltose => 2 D-Glucose in the cytosol. Alpha glucosidase (EC 3.2.1.20), encoded by WP_091332625.1 or WP_091333586.1.

Fructose and mannose metabolism
- GTP + H+ + D-Mannose 1-phosphate => GDP-D-mannose + Diphosphate in the cytosol. Mannose 1 phosphate guanylyltransferase (EC 2.7.7.13), encoded by WP_091333406.1.

Nucleotide Metabolism
- H+ + H2O + 5-Methylcytosine <=> Ammonium + Thymine in the cytosol. 5-Methylcytosine aminohydrolase (EC 3.5.4.1), encoded by WP_091333736.1.

Polyprenyl Metabolism
- 2-C-methyl-D-erythritol 2,4-cyclodiphosphate + H+ => 1-hydroxy-2-methyl-2-(E)-butenyl 4-diphosphate + H2O in the cytosol. 2C-methyl-D-erythritol 2,4 cyclodiphosphate dehydratase, encoded by WP_091334663.1.

Other
- H+ + Ammonia <=> Ammonium in the cytosol. Ammomnium proton dissociation, spontaneous (no gene).

Biomass and maintenance functions
- ATP + H2O => ADP + H+ + Phosphate in the cytosol. Nucleoside-triphosphatase (ATP) (EC 3.6.4.9), encoded by WP_091332392.1 or WP_091332567.1 or WP_091332952.1.
- ATP + H2O => ADP + H+ + Phosphate in the cytosol. ATP maintenance requirement (EC 3.6.1.15, 3.6.1.3, 3.6.1.5), spontaneous (no gene).

Nitrate Reduction Pathway
- 5 H+ + Nitrite + 2 Ferredoxin (reduced form 4:2) => H2O + 2 Ferredoxin (oxidized form 4:2) + Hydroxylamine in the cytosol. Nitrite Reductase (hydroxylamine forming), no gene assigned.

Aromatic Acid Breakdown
- Phenylacetic acid [extracellular space] <=> Phenylacetic acid [periplasm]. Phenylacetic acid transport via outer membrane porin, no gene assigned.

Gluconeogenesis
- H+ + Pyruvate + Lipoamide => CO2 + S-Acetyldihydrolipoamide in the cytosol. Pyruvate dehydrogenase (lipoamide) (EC 1.2.4.1), encoded by WP_091335025.1.
- CoA + S-Acetyldihydrolipoamide <=> Acetyl-CoA + Dihydrolipoamide in the cytosol. Pyruvate dehydrogenase (dihydrolipoamide) reversible (EC 2.3.1.12), encoded by WP_091335023.1.

Phenylalanine metabolism
- H2 + O2 + Phenylacetyl-CoA => 1,2-Dihydroxy-1,2-dihydrophenylacetyl-CoA in the cytosol. Phenylacetyl-CoA oxygenase/reductase, no gene assigned.

Respiration
- ATP + Diphosphate => ADP + Inorganic triphosphate in the cytosol. Polyphosphate kinase, encoded by WP_091334497.1 or WP_091334946.1.
- ATP + Phosphate => ADP + Diphosphate in the cytosol. Polyphosphate kinase, encoded by WP_091334497.1 or WP_091334946.1.

Putative Transporters
- H+ [extracellular space] + Phenylpropanoate [extracellular space] <=> H+ [cytosol] + Phenylpropanoate [cytosol]. 3-phenylpropionate transport via proton symport, reversible, encoded by WP_091332990.1.

Vitamin B6 metabolism
- O2 + Pyridoxine => Hydrogen peroxide + Pyridoxal in the cytosol. Pyridoxine oxidase (EC 1.4.3.5), encoded by WP_091334870.1.

Pyridoxine Metabolism
- 2 Hydrogen peroxide + Pyridoxamine => 2 H2O + Ammonium + 0.5 O2 + Pyridoxal in the cytosol. Pyridoxal oxidase (EC 1.4.3.5), encoded by WP_091334870.1.

Carbon fixation
- O2 + D-Ribulose 1,5-bisphosphate => 2-Phosphoglycolate + 3-Phospho-D-glycerate + 2 H+ in the cytosol. Ribulose-bisphosphate carboxylase (EC 4.1.1.39), encoded by WP_091332846.1 and WP_091332922.1.

Glycogen and sucrose metabolism
- D-Fructose 6-phosphate + UDPglucose => H+ + Sucrose 6-phosphate + UDP in the cytosol. Sucrose phosphate synthase (EC 2.4.1.14), encoded by WP_091331753.1.
- H2O + Sucrose 6-phosphate => Phosphate + Sucrose in the cytosol. Sucrose-phosphate phosphatase (EC 3.1.3.24), encoded by WP_091331755.1.

Oxidoreduction of electron transfer metabolites
- H+ + NADPH + Succinyl-CoA <=> CoA + NADP+ + Succinic semialdehyde in the cytosol. Succinyl-coA reductase (NADPH) (EC 1.2.1.76), no gene assigned.

Sulfur Cysteine and methionine metabolism
- 8 H+ + Sulfite + 6 Reduced ferredoxin => 3 H2O + Hydrogen sulfide + 6 Oxidized ferredoxin in the cytosol. Ferredoxin-sulfite reductase (EC 1.8.7.1), no gene assigned.

Cofactor and Prosthetic Group Metabolism
- Hydrogen peroxide + Reduced thioredoxin => 2 H2O + Oxidized thioredoxin in the cytosol. Hydrogen peroxide reductase (thioredoxin) (EC 1.11.1.16), encoded by (WP_091332665.1 and WP_091335311.1) or (WP_091335311.1 and WP_091335566.1).

Aromatic Compounds Degradation, Toluene Pathway
- H+ + NADH + O2 + Toluene => H2O + NAD+ + Benzyl alcohol in the cytosol. Toluene monooxygenase  pWW0 (EC 1.14.13, 1.14.13.), no gene assigned.